One subsystem of EMBL GEMs Acinetobacter rudis DSM 24031, a genome-scale metabolic model of Acinetobacter rudis DSM 24031: 117 reactions and 42 genes.
The model file names no subsystems; reactions are grouped by the subsystem or pathway that their identifiers have in BiGG, VMH, KEGG or MetaCyc, so a group may be only a fragment of its pathway.

reaction | equation | compartment | EC | gene rule | PMID
3-oxoacyl-[acyl-carrier-protein] reductase (n-C4:0) | Acetoacetyl-ACP + H+ + NADPH <-> (3R)-3-Hydroxyacyl-[acyl-carrier protein] + NADP+ | cytosol | 1.1.1.100 | WP_016655184.1 or WP_016656823.1 or WP_016656987.1 or WP_016657196.1 | -
3-hydroxyacyl-[acyl-carrier-protein] dehydratase (n-C4:0) | (3R)-3-Hydroxyacyl-[acyl-carrier protein] -> But-2-enoyl-[acyl-carrier protein] + H2O | cytosol | 4.2.1.58 | WP_016656649.1 | -
Enoyl-[acyl-carrier-protein] reductase (NADH) (n-C4:0) | But-2-enoyl-[acyl-carrier protein] + H+ + NADH -> Butyryl-ACP (n-C4:0ACP) + NAD+ | cytosol | 2.3.1.- | WP_016657489.1 | -
3-oxoacyl-[acyl-carrier-protein] synthase (n-C6:0) | Butyryl-ACP (n-C4:0ACP) + H+ + Malonyl-[acyl-carrier protein] -> 3-Oxohexanoyl-[acyl-carrier protein] + Acyl carrier protein + CO2 | cytosol | 2.3.1.86 | WP_016655485.1 or WP_016657343.1 or WP_016657929.1 or WP_016657932.1 | -
3-oxoacyl-[acyl-carrier-protein] reductase (n-C6:0) | 3-Oxohexanoyl-[acyl-carrier protein] + H+ + NADPH <-> (R)-3-Hydroxyhexanoyl-[acyl-carrier protein] + NADP+ | cytosol | 2.3.1.86 | WP_016655184.1 or WP_016656823.1 or WP_016656987.1 or WP_016657196.1 | -
3-hydroxyacyl-[acyl-carrier-protein] dehydratase (n-C6:0) | (R)-3-Hydroxyhexanoyl-[acyl-carrier protein] -> H2O + Trans-Hex-2-enoyl-[acyl-carrier protein] | cytosol | 4.2.1.59 | WP_016656649.1 | -
Enoyl-[acyl-carrier-protein] reductase (NADH) (n-C6:0) | H+ + NADH + Trans-Hex-2-enoyl-[acyl-carrier protein] -> Hexanoyl-ACP (n-C6:0ACP) + NAD+ | cytosol | 2.3.1.- | WP_016657489.1 | -
3-oxoacyl-[acyl-carrier-protein] synthase (n-C8:0) | H+ + Hexanoyl-ACP (n-C6:0ACP) + Malonyl-[acyl-carrier protein] -> 3-Oxooctanoyl-[acyl-carrier protein] + Acyl carrier protein + CO2 | cytosol | 2.3.1.86 | WP_016655485.1 or WP_016657343.1 or WP_016657929.1 or WP_016657932.1 | -
3-oxoacyl-[acyl-carrier-protein] reductase (n-C8:0) | 3-Oxooctanoyl-[acyl-carrier protein] + H+ + NADPH <-> (R)-3-Hydroxyoctanoyl-[acyl-carrier protein] + NADP+ | cytosol | 2.3.1.86 | WP_016655184.1 or WP_016656823.1 or WP_016656987.1 or WP_016657196.1 | -
3-hydroxyacyl-[acyl-carrier-protein] dehydratase (n-C8:0) | (R)-3-Hydroxyoctanoyl-[acyl-carrier protein] -> H2O + Trans-Oct-2-enoyl-[acyl-carrier protein] | cytosol | 4.2.1.59 | WP_016656649.1 | -
Enoyl-[acyl-carrier-protein] reductase (NADH) (n-C8:0) | H+ + NADH + Trans-Oct-2-enoyl-[acyl-carrier protein] -> NAD+ + Octanoyl-ACP (n-C8:0ACP) | cytosol | 2.3.1.- | WP_016657489.1 | -
3-oxoacyl-[acyl-carrier-protein] synthase (n-C10:0) | H+ + Malonyl-[acyl-carrier protein] + Octanoyl-ACP (n-C8:0ACP) -> 3-Oxodecanoyl-[acyl-carrier protein] + Acyl carrier protein + CO2 | cytosol | 2.3.1.86 | WP_016655485.1 or WP_016657343.1 or WP_016657929.1 or WP_016657932.1 | -
3-oxoacyl-[acyl-carrier-protein] reductase (n-C10:0) | 3-Oxodecanoyl-[acyl-carrier protein] + H+ + NADPH <-> (R)-3-Hydroxydecanoyl-[acyl-carrier protein] + NADP+ | cytosol | 2.3.1.86 | WP_016655184.1 or WP_016656823.1 or WP_016656987.1 or WP_016657196.1 | -
3-hydroxyacyl-[acyl-carrier-protein] dehydratase (n-C10:0) | (R)-3-Hydroxydecanoyl-[acyl-carrier protein] -> H2O + Trans-Dec-2-enoyl-[acyl-carrier protein] | cytosol | 4.2.1.59 | WP_016656649.1 | -
Enoyl-[acyl-carrier-protein] reductase (NADH) (n-C10:0) | H+ + NADH + Trans-Dec-2-enoyl-[acyl-carrier protein] -> Decanoyl-ACP (n-C10:0ACP) + NAD+ | cytosol | 2.3.1.- | WP_016657489.1 | -
3-oxoacyl-[acyl-carrier-protein] synthase (n-C12:0) | Decanoyl-ACP (n-C10:0ACP) + H+ + Malonyl-[acyl-carrier protein] -> 3-Oxododecanoyl-[acyl-carrier protein] + Acyl carrier protein + CO2 | cytosol | 2.3.1.86 | WP_016655485.1 or WP_016657343.1 or WP_016657929.1 or WP_016657932.1 | -
3-oxoacyl-[acyl-carrier-protein] reductase (n-C12:0) | 3-Oxododecanoyl-[acyl-carrier protein] + H+ + NADPH <-> (R)-3-Hydroxydodecanoyl-[acyl-carrier protein] + NADP+ | cytosol | 2.3.1.86 | WP_016655184.1 or WP_016656823.1 or WP_016656987.1 or WP_016657196.1 | -
3-hydroxyacyl-[acyl-carrier-protein] dehydratase (n-C12:0) | (R)-3-Hydroxydodecanoyl-[acyl-carrier protein] -> H2O + Trans-Dodec-2-enoyl-[acyl-carrier protein] | cytosol | 4.2.1.59 | WP_016656649.1 | -
Enoyl-[acyl-carrier-protein] reductase (NADH) (n-C12:0) | H+ + NADH + Trans-Dodec-2-enoyl-[acyl-carrier protein] -> Dodecanoyl-ACP (n-C12:0ACP) + NAD+ | cytosol | 2.3.1.- | WP_016657489.1 | -
3-oxoacyl-[acyl-carrier-protein] synthase (n-C14:0) | Dodecanoyl-ACP (n-C12:0ACP) + H+ + Malonyl-[acyl-carrier protein] -> 3-Oxotetradecanoyl-[acyl-carrier protein] + Acyl carrier protein + CO2 | cytosol | 2.3.1.86 | WP_016655485.1 or WP_016657343.1 or WP_016657929.1 or WP_016657932.1 | -
3-oxoacyl-[acyl-carrier-protein] reductase (n-C14:0) | 3-Oxotetradecanoyl-[acyl-carrier protein] + H+ + NADPH <-> (R)-3-Hydroxytetradecanoyl-[acyl-carrier protein] + NADP+ | cytosol | 2.3.1.86 | WP_016655184.1 or WP_016656823.1 or WP_016656987.1 or WP_016657196.1 | -
3-hydroxyacyl-[acyl-carrier-protein] dehydratase (n-C14:0) | (R)-3-Hydroxytetradecanoyl-[acyl-carrier protein] -> H2O + Trans-Tetradec-2-enoyl-[acyl-carrier protein] | cytosol | 4.2.1.59 | WP_016656649.1 | -
Enoyl-[acyl-carrier-protein] reductase (NADH) (n-C14:0) | H+ + NADH + Trans-Tetradec-2-enoyl-[acyl-carrier protein] -> Myristoyl-ACP (n-C14:0ACP) + NAD+ | cytosol | 2.3.1.- | WP_016657489.1 | -
3-oxoacyl-[acyl-carrier-protein] synthase (n-C16:0) | H+ + Malonyl-[acyl-carrier protein] + Myristoyl-ACP (n-C14:0ACP) -> 3-Oxohexadecanoyl-[acyl-carrier protein] + Acyl carrier protein + CO2 | cytosol | 2.3.1.86 | WP_016655485.1 or WP_016657343.1 or WP_016657929.1 or WP_016657932.1 | -
3-oxoacyl-[acyl-carrier-protein] reductase (n-C16:0) | 3-Oxohexadecanoyl-[acyl-carrier protein] + H+ + NADPH <-> R-3-hydroxypalmitoyl-[acyl-carrier protein] + NADP+ | cytosol | 2.3.1.86 | WP_016655184.1 or WP_016656823.1 or WP_016656987.1 or WP_016657196.1 | -
3-hydroxyacyl-[acyl-carrier-protein] dehydratase (n-C16:0) | R-3-hydroxypalmitoyl-[acyl-carrier protein] -> H2O + Trans-Hexadec-2-enoyl-[acyl-carrier protein] | cytosol | 4.2.1.59 | WP_016656649.1 | -
Enoyl-[acyl-carrier-protein] reductase (NADH) (n-C16:0) | H+ + NADH + Trans-Hexadec-2-enoyl-[acyl-carrier protein] -> NAD+ + Palmitoyl-ACP (n-C16:0ACP) | cytosol | 1.3.1.9 | WP_016657489.1 | -
3-oxoacyl-[acyl-carrier-protein] synthase (n-C18:0) | H+ + Malonyl-[acyl-carrier protein] + Palmitoyl-ACP (n-C16:0ACP) -> 3-Oxooctadecanoyl-[acyl-carrier protein] + Acyl carrier protein + CO2 | cytosol | 2.3.1.41 | WP_016655485.1 or WP_016657343.1 or WP_016657929.1 or WP_016657932.1 | -
3-oxoacyl-[acyl-carrier-protein] reductase (n-C18:0) | 3-Oxooctadecanoyl-[acyl-carrier protein] + H+ + NADPH <-> (R)-3-Hydroxyoctadecanoyl-[acyl-carrier protein] + NADP+ | cytosol | 1.1.1.100 | WP_016655184.1 or WP_016656823.1 or WP_016656987.1 or WP_016657196.1 | -
3-hydroxyacyl-[acyl-carrier-protein] dehydratase (n-C18:0) | (R)-3-Hydroxyoctadecanoyl-[acyl-carrier protein] -> H2O + Trans-octadec-2-enoyl-[acyl-carrier protein] | cytosol | 4.2.1.61 | WP_016656649.1 | -
Enoyl-[acyl-carrier-protein] reductase (NADH) (n-C18:0) | H+ + NADH + Trans-octadec-2-enoyl-[acyl-carrier protein] -> NAD+ + Octadecanoyl-ACP (n-C18:0ACP) | cytosol | 1.3.1.9 | WP_016657489.1 | -
Enoyl-[acyl-carrier-protein] reductase (NADPH) (n-C18:0) | H+ + NADPH + Trans-octadec-2-enoyl-[acyl-carrier protein] -> NADP+ + Octadecanoyl-ACP (n-C18:0ACP) | cytosol | 1.3.1.10 | WP_016657489.1 | -
Acyl-[acyl-carrier-protein] synthetase (n-C14:0) | Acyl carrier protein + ATP + Tetradecanoate (n-C14:0) -> AMP + Myristoyl-ACP (n-C14:0ACP) + Diphosphate | cytosol | 6.2.1.20 | WP_016654870.1 or WP_016656150.1 | -
Acyl-[acyl-carrier-protein] synthetase  (n-C14:1) | Acyl carrier protein + ATP + Tetradecenoate (n-C14:1) -> AMP + Diphosphate + Cis-tetradec-7-enoyl-[acyl-carrier protein] (n-C14:1) | cytosol | 6.2.1.20 | WP_016654870.1 or WP_016656150.1 | -
3-oxoacyl-[acyl-carrier-protein] synthase (n-C16:1) | H+ + Malonyl-[acyl-carrier protein] + Cis-tetradec-7-enoyl-[acyl-carrier protein] (n-C14:1) -> 3-oxo-cis-palm-9-eoyl-[acyl-carrier protein] + Acyl carrier protein + CO2 | cytosol | 2.3.1.41 | WP_016655485.1 or WP_016657343.1 or WP_016657929.1 or WP_016657932.1 | -
3-oxoacyl-[acyl-carrier-protein] reductase (n-C16:1) | 3-oxo-cis-palm-9-eoyl-[acyl-carrier protein] + H+ + NADPH -> (R)-3-hydroxy-cis-palm-9-eoyl-[acyl-carrier protein] + NADP+ | cytosol | 1.1.1.100 | WP_016655184.1 or WP_016656823.1 or WP_016656987.1 or WP_016657196.1 | -
3-hydroxyacyl-[acyl-carrier-protein] dehydratase (n-C16:1) | (R)-3-hydroxy-cis-palm-9-eoyl-[acyl-carrier protein] -> H2O + Trans-3-cis-9-palmitoleoyl-[acyl-carrier protein] | cytosol | 4.2.1.61 | WP_016656649.1 | -
Enoyl-[acyl-carrier-protein] reductase (NADH) (n-C16:1) | H+ + NADH + Trans-3-cis-9-palmitoleoyl-[acyl-carrier protein] -> Cis-hexadec-9-enoyl-[acyl-carrier protein] (n-C16:1) + NAD+ | cytosol | 1.3.1.9 | WP_016657489.1 | -
3-oxoacyl-[acyl-carrier-protein] synthase (n-C18:1) | H+ + Cis-hexadec-9-enoyl-[acyl-carrier protein] (n-C16:1) + Malonyl-[acyl-carrier protein] -> 3-oxo-cis-vacc-11-enoyl-[acyl-carrier protein] + Acyl carrier protein + CO2 | cytosol | 2.3.1.179 | WP_016655485.1 or WP_016657343.1 or WP_016657929.1 or WP_016657932.1 | -
3-oxoacyl-[acyl-carrier-protein] reductase (n-C18:1) | 3-oxo-cis-vacc-11-enoyl-[acyl-carrier protein] + H+ + NADPH -> (R)-3-hydroxy-cis-vacc-11-enoyl-[acyl-carrier protein] + NADP+ | cytosol | 1.1.1.100 | WP_016655184.1 or WP_016656823.1 or WP_016656987.1 or WP_016657196.1 | -
3-hydroxyacyl-[acyl-carrier-protein] dehydratase (n-C18:1) | (R)-3-hydroxy-cis-vacc-11-enoyl-[acyl-carrier protein] -> H2O + Trans-3-cis-11-vacceoyl-[acyl-carrier protein] | cytosol | 4.2.1.61 | WP_016656649.1 | -
Enoyl-[acyl-carrier-protein] reductase (NADH) (n-C18:1) | H+ + NADH + Trans-3-cis-11-vacceoyl-[acyl-carrier protein] -> NAD+ + Cis-octadec-11-enoyl-[acyl-carrier protein] (n-C18:1) | cytosol | 1.3.1.9 | WP_016657489.1 | -
Enoyl-[acyl-carrier-protein] reductase (NADPH) (n-C18:1) | H+ + NADPH + Trans-3-cis-11-vacceoyl-[acyl-carrier protein] -> NADP+ + Cis-octadec-11-enoyl-[acyl-carrier protein] (n-C18:1) | cytosol | 1.3.1.10 | WP_016657489.1 | -
Acyl-[acyl-carrier-protein] synthetase  (n-C16:0) | Acyl carrier protein + ATP + Hexadecanoate (n-C16:0) -> AMP + Palmitoyl-ACP (n-C16:0ACP) + Diphosphate | cytosol | 6.2.1.20 | WP_016654870.1 or WP_016656150.1 | -
Acyl-[acyl-carrier-protein] synthetase  (n-C16:1) | Acyl carrier protein + ATP + Hexadecenoate (n-C16:1) -> AMP + Cis-hexadec-9-enoyl-[acyl-carrier protein] (n-C16:1) + Diphosphate | cytosol | - | WP_016654870.1 or WP_016656150.1 | -
Acyl-[acyl-carrier-protein] synthetase  (n-C18:1) | Acyl carrier protein + ATP + Octadecenoate (n-C18:1) -> AMP + Cis-octadec-11-enoyl-[acyl-carrier protein] (n-C18:1) + Diphosphate | cytosol | - | WP_016654870.1 or WP_016656150.1 | -
Acyl-[acyl-carrier-protein] synthetase  (n-C18:0) | Acyl carrier protein + ATP + Octadecanoate (n-C18:0) -> AMP + Octadecanoyl-ACP (n-C18:0ACP) + Diphosphate | cytosol | 6.2.1.20 | WP_016654870.1 or WP_016656150.1 | -
Acyl-[acyl-carrier-protein] synthetase  (n-C12:0) | Acyl carrier protein + ATP + Dodecanoate (n-C12:0) -> AMP + Dodecanoyl-ACP (n-C12:0ACP) + Diphosphate | cytosol | 6.2.1. | WP_016654870.1 or WP_016656150.1 | -
Acyl-[acyl-carrier-protein] synthetase  (n-C10:0) | Acyl carrier protein + ATP + Decanoate (n-C10:0) -> AMP + Decanoyl-ACP (n-C10:0ACP) + Diphosphate | cytosol | 6.2.1.20 | WP_016654870.1 or WP_016656150.1 | -
Acyl-[acyl-carrier-protein] synthetase  (n-C8:0) | Acyl carrier protein + ATP + Octanoate (n-C8:0) -> AMP + Octanoyl-ACP (n-C8:0ACP) + Diphosphate | cytosol | 6.2.1. | WP_016654870.1 or WP_016656150.1 | -
Enoyl-[acyl-carrier-protein] reductase (NADPH) (n-C16:1) | H+ + NADPH + Trans-3-cis-9-palmitoleoyl-[acyl-carrier protein] -> Cis-hexadec-9-enoyl-[acyl-carrier protein] (n-C16:1) + NADP+ | cytosol | 1.3.1.10 | WP_016657489.1 | -
Enoyl-[acyl-carrier-protein] reductase (NADPH) (n-C16:0) | H+ + NADPH + Trans-Hexadec-2-enoyl-[acyl-carrier protein] -> NADP+ + Palmitoyl-ACP (n-C16:0ACP) | cytosol | 1.3.1.10 | WP_016657489.1 | -
Enoyl-[acyl-carrier-protein] reductase (NADPH) (n-C14:0) | H+ + NADPH + Trans-Tetradec-2-enoyl-[acyl-carrier protein] -> Myristoyl-ACP (n-C14:0ACP) + NADP+ | cytosol | 2.3.1.86 | WP_016657489.1 | -
Enoyl-[acyl-carrier-protein] reductase (NADPH) (n-C12:0) | H+ + NADPH + Trans-Dodec-2-enoyl-[acyl-carrier protein] -> Dodecanoyl-ACP (n-C12:0ACP) + NADP+ | cytosol | 2.3.1.86 | WP_016657489.1 | -
Enoyl-[acyl-carrier-protein] reductase (NADPH) (n-C10:0) | H+ + NADPH + Trans-Dec-2-enoyl-[acyl-carrier protein] -> Decanoyl-ACP (n-C10:0ACP) + NADP+ | cytosol | 2.3.1.86 | WP_016657489.1 | -
Trans-2-decenoyl-ACP isomerase | Trans-Dec-2-enoyl-[acyl-carrier protein] <-> Cis-dec-3-enoyl-[acyl-carrier protein] (n-C10:1) | cytosol | - | - | -
3-oxoacyl-[acyl-carrier-protein] synthase (n-C12:1) | Cis-dec-3-enoyl-[acyl-carrier protein] (n-C10:1) + H+ + Malonyl-[acyl-carrier protein] -> 3-oxo-cis-dodec-5-enoyl-[acyl-carrier protein] + Acyl carrier protein + CO2 | cytosol | 2.3.1.41 | WP_016655485.1 or WP_016657343.1 or WP_016657929.1 or WP_016657932.1 | -
3-oxoacyl-[acyl-carrier-protein] reductase (n-C12:1) | 3-oxo-cis-dodec-5-enoyl-[acyl-carrier protein] + H+ + NADPH -> (R)-3-hydroxy-cis-dodec-5-enoyl-[acyl-carrier protein] + NADP+ | cytosol | 1.1.1.100 | WP_016655184.1 or WP_016656823.1 or WP_016656987.1 or WP_016657196.1 | -
3-hydroxyacyl-[acyl-carrier-protein] dehydratase (n-C12:1) | (R)-3-hydroxy-cis-dodec-5-enoyl-[acyl-carrier protein] -> H2O + Trans-3-cis-5-dodecenoyl-[acyl-carrier protein] | cytosol | 4.2.1.61 | WP_016656649.1 | -
Enoyl-[acyl-carrier-protein] reductase (NADH) (n-C12:1) | H+ + NADH + Trans-3-cis-5-dodecenoyl-[acyl-carrier protein] -> Cis-dodec-5-enoyl-[acyl-carrier protein] (n-C12:1) + NAD+ | cytosol | 1.3.1.9 | WP_016657489.1 | -
3-oxoacyl-[acyl-carrier-protein] synthase (n-C14:1) | Cis-dodec-5-enoyl-[acyl-carrier protein] (n-C12:1) + H+ + Malonyl-[acyl-carrier protein] -> 3-oxo-cis-myristol-7-eoyl-[acyl-carrier protein] + Acyl carrier protein + CO2 | cytosol | 2.3.1.41 | WP_016655485.1 or WP_016657343.1 or WP_016657929.1 or WP_016657932.1 | -
3-oxoacyl-[acyl-carrier-protein] reductase (n-C14:1) | 3-oxo-cis-myristol-7-eoyl-[acyl-carrier protein] + H+ + NADPH -> (R)-3-hydroxy-cis-myristol-7-eoyl-[acyl-carrier protein] + NADP+ | cytosol | 1.1.1.100 | WP_016655184.1 or WP_016656823.1 or WP_016656987.1 or WP_016657196.1 | -
3-hydroxyacyl-[acyl-carrier-protein] dehydratase (n-C14:1) | (R)-3-hydroxy-cis-myristol-7-eoyl-[acyl-carrier protein] -> H2O + Trans-3-cis-7-myristoleoyl-[acyl-carrier protein] | cytosol | 4.2.1.61 | WP_016656649.1 | -
Enoyl-[acyl-carrier-protein] reductase (NADH) (n-C14:1) | H+ + NADH + Trans-3-cis-7-myristoleoyl-[acyl-carrier protein] -> NAD+ + Cis-tetradec-7-enoyl-[acyl-carrier protein] (n-C14:1) | cytosol | 1.3.1.9 | WP_016657489.1 | -
Enoyl-[acyl-carrier-protein] reductase (NADPH) (n-C14:1) | H+ + NADPH + Trans-3-cis-7-myristoleoyl-[acyl-carrier protein] -> NADP+ + Cis-tetradec-7-enoyl-[acyl-carrier protein] (n-C14:1) | cytosol | 1.3.1.10 | WP_016657489.1 | -
Enoyl-[acyl-carrier-protein] reductase (NADPH) (n-C12:1) | H+ + NADPH + Trans-3-cis-5-dodecenoyl-[acyl-carrier protein] -> Cis-dodec-5-enoyl-[acyl-carrier protein] (n-C12:1) + NADP+ | cytosol | 1.3.1.10 | WP_016657489.1 | -
Enoyl-[acyl-carrier-protein] reductase (NADPH) (n-C8:0) | H+ + NADPH + Trans-Oct-2-enoyl-[acyl-carrier protein] -> NADP+ + Octanoyl-ACP (n-C8:0ACP) | cytosol | 2.3.1.86 | WP_016657489.1 | -
Enoyl-[acyl-carrier-protein] reductase (NADPH) (n-C6:0) | H+ + NADPH + Trans-Hex-2-enoyl-[acyl-carrier protein] -> Hexanoyl-ACP (n-C6:0ACP) + NADP+ | cytosol | 2.3.1.86 | WP_016657489.1 | -
Enoyl-[acyl-carrier-protein] reductase (NADPH) (n-C4:0) | But-2-enoyl-[acyl-carrier protein] + H+ + NADPH -> Butyryl-ACP (n-C4:0ACP) + NADP+ | cytosol | 2.3.1.86 | WP_016657489.1 | -
D-alanine-D-alanine ligase (reversible) | 2 D-Alanine + ATP <-> ADP + D-Alanyl-D-alanine + H+ + Phosphate | cytosol | 6.3.2.4 | WP_016654638.1 | -
UDP-N-acetylmuramoyl-L-alanyl-D-glutamyl-meso-2,6-diaminopimeloyl-D-alanyl-D-alanine synthetase | D-Alanyl-D-alanine + ATP + UDP-N-acetylmuramoyl-L-alanyl-D-gamma-glutamyl-meso-2,6-diaminopimelate -> ADP + H+ + Phosphate + UDP-N-acetylmuramoyl-L-alanyl-D-glutamyl-meso-2,6-diaminopimeloyl-D-alanyl-D-alanine | cytosol | 6.3.2.10 | WP_016654808.1 or WP_016655060.1 | -
Phospho-N-acetylmuramoyl-pentapeptide-transferase (meso-2,6-diaminopimelate) | Undecaprenyl phosphate + UDP-N-acetylmuramoyl-L-alanyl-D-glutamyl-meso-2,6-diaminopimeloyl-D-alanyl-D-alanine -> Undecaprenyl-diphospho-N-acetylmuramoyl-L-alanyl-D-glutamyl-meso-2,6-diaminopimeloyl-D-alanyl-D-alanine + UMP | cytosol | 2.7.8.13 | WP_016654809.1 | -
UDP-N-acetylglucosamine-N-acetylmuramyl-(pentapeptide)pyrophosphoryl-undecaprenol N-acetylglucosamine transferase | UDP-N-acetyl-D-glucosamine + Undecaprenyl-diphospho-N-acetylmuramoyl-L-alanyl-D-glutamyl-meso-2,6-diaminopimeloyl-D-alanyl-D-alanine -> H+ + Undecaprenyl-diphospho-N-acetylmuramoyl-(N-acetylglucosamine)-L-ala-D-glu-meso-2,6-diaminopimeloyl-D-ala-D-ala + UDP | cytosol | 2.4.1.227 | WP_040330960.1 | -
Fatty-acid-CoA ligase (decanoate transport via vectoral Co-A coupling) | ATP [cytosol] + CoA [cytosol] + Decanoate (n-C10:0) [periplasm] + H+ [periplasm] -> AMP [cytosol] + Decanoyl-CoA (n-C10:0CoA) [cytosol] + H+ [cytosol] + Diphosphate [cytosol] | several | - | WP_016654685.1 or WP_016654783.1 or WP_016655646.1 or WP_016656241.1 or WP_016656461.1 or WP_016657456.1 | -
Fatty-acid-CoA thioesterase (decanoate) | Decanoyl-CoA (n-C10:0CoA) + H2O -> CoA + Decanoate (n-C10:0) + H+ | cytosol | 3.1.2.2 | WP_016654866.1 | -
Fatty-acid-CoA ligase (dodecanoate transport via vectoral Co-A coupling) | ATP [cytosol] + CoA [cytosol] + Dodecanoate (n-C12:0) [periplasm] + H+ [periplasm] -> AMP [cytosol] + Dodecanoyl-CoA (n-C12:0CoA) [cytosol] + H+ [cytosol] + Diphosphate [cytosol] | several | - | WP_016654685.1 or WP_016654783.1 or WP_016655646.1 or WP_016656241.1 or WP_016656461.1 or WP_016657456.1 | -
Fatty-acid-CoA thioesterase (dodecanoate) | Dodecanoyl-CoA (n-C12:0CoA) + H2O -> CoA + Dodecanoate (n-C12:0) + H+ | cytosol | 3.1.2.2 | WP_016654866.1 | -
Fatty-acid-CoA ligase (tetradecanoate transport via vectoral Co-A coupling) | ATP [cytosol] + CoA [cytosol] + H+ [periplasm] + Tetradecanoate (n-C14:0) [periplasm] -> AMP [cytosol] + H+ [cytosol] + Diphosphate [cytosol] + Tetradecanoyl-CoA (n-C14:0CoA) [cytosol] | several | - | WP_016654685.1 or WP_016654783.1 or WP_016655646.1 or WP_016656241.1 or WP_016656461.1 or WP_016657456.1 | -
Fatty-acid-CoA thioesterase (tetradecanoate) | H2O + Tetradecanoyl-CoA (n-C14:0CoA) -> CoA + H+ + Tetradecanoate (n-C14:0) | cytosol | 3.1.2.2 | WP_016654866.1 or WP_016657278.1 | -
Fatty-acid-CoA ligase (tetradecenoate transport via vectoral Co-A coupling) | ATP [cytosol] + CoA [cytosol] + H+ [periplasm] + Tetradecenoate (n-C14:1) [periplasm] -> AMP [cytosol] + H+ [cytosol] + Diphosphate [cytosol] + Tetradecenoyl-CoA (n-C14:1CoA) [cytosol] | several | - | WP_016654685.1 or WP_016654783.1 or WP_016655646.1 or WP_016656241.1 or WP_016656461.1 | -
Fatty-acid-CoA thioesterase (tetradecenoate) | H2O + Tetradecenoyl-CoA (n-C14:1CoA) -> CoA + H+ + Tetradecenoate (n-C14:1) | cytosol | - | WP_016654866.1 | -
Fatty-acid-CoA ligase (hexadecanoate transport via vectoral Co-A coupling) | ATP [cytosol] + CoA [cytosol] + H+ [periplasm] + Hexadecanoate (n-C16:0) [periplasm] -> AMP [cytosol] + H+ [cytosol] + Palmitoyl-CoA (n-C16:0CoA) [cytosol] + Diphosphate [cytosol] | several | - | WP_016654685.1 or WP_016654783.1 or WP_016655646.1 or WP_016656241.1 or WP_016656461.1 or WP_016657456.1 | -
Fatty-acid-CoA thioesterase (hexadecanoate) | H2O + Palmitoyl-CoA (n-C16:0CoA) -> CoA + H+ + Hexadecanoate (n-C16:0) | cytosol | 3.1.2.22 | WP_016654866.1 or WP_016657278.1 | -
Fatty-acid-CoA ligase (hexadecenoate transport via vectoral Co-A coupling) | ATP [cytosol] + CoA [cytosol] + H+ [periplasm] + Hexadecenoate (n-C16:1) [periplasm] -> AMP [cytosol] + H+ [cytosol] + Hexadecenoyl-CoA (n-C16:1CoA) [cytosol] + Diphosphate [cytosol] | several | - | WP_016654685.1 or WP_016654783.1 or WP_016655646.1 or WP_016656241.1 or WP_016656461.1 | -
Fatty-acid-CoA thioesterase (hexadecenoate) | H2O + Hexadecenoyl-CoA (n-C16:1CoA) -> CoA + H+ + Hexadecenoate (n-C16:1) | cytosol | - | WP_016654866.1 or WP_016657278.1 | -
Fatty-acid-CoA ligase (octadecanoate transport via vectoral Co-A coupling) | ATP [cytosol] + CoA [cytosol] + H+ [periplasm] + Octadecanoate (n-C18:0) [periplasm] -> AMP [cytosol] + H+ [cytosol] + Diphosphate [cytosol] + Stearoyl-CoA (n-C18:0CoA) [cytosol] | several | - | WP_016654685.1 or WP_016654783.1 or WP_016655646.1 or WP_016656241.1 or WP_016656461.1 | -
Fatty-acid-CoA thioesterase (octadecanoate) | H2O + Stearoyl-CoA (n-C18:0CoA) -> CoA + H+ + Octadecanoate (n-C18:0) | cytosol | 3.1.2.2 | WP_016654866.1 | -
Fatty-acid-CoA ligase (octadecenoate transport via vectoral Co-A coupling) | ATP [cytosol] + CoA [cytosol] + H+ [periplasm] + Octadecenoate (n-C18:1) [periplasm] -> AMP [cytosol] + H+ [cytosol] + Octadecenoyl-CoA (n-C18:1CoA) [cytosol] + Diphosphate [cytosol] | several | - | WP_016654685.1 or WP_016654783.1 or WP_016655646.1 or WP_016656241.1 or WP_016656461.1 | -
Fatty-acid-CoA thioesterase (octadecenoate) | H2O + Octadecenoyl-CoA (n-C18:1CoA) -> CoA + H+ + Octadecenoate (n-C18:1) | cytosol | - | WP_016654866.1 | -
Fatty-acid-CoA ligase (hexanoate transport via vectoral Co-A coupling) | ATP [cytosol] + CoA [cytosol] + H+ [periplasm] + Hexanoate (n-C6:0) [periplasm] -> AMP [cytosol] + H+ [cytosol] + Hexanoyl-CoA (n-C6:0CoA) [cytosol] + Diphosphate [cytosol] | several | - | WP_016654685.1 or WP_016654783.1 or WP_016655646.1 or WP_016656241.1 or WP_016656461.1 or WP_016657456.1 | -
Fatty-acid-CoA thioesterase (hexanoate) | H2O + Hexanoyl-CoA (n-C6:0CoA) -> CoA + H+ + Hexanoate (n-C6:0) | cytosol | - | WP_016654866.1 | -
Fatty-acid-CoA ligase (octanoate transport via vectoral Co-A coupling) | ATP [cytosol] + CoA [cytosol] + H+ [periplasm] + Octanoate (n-C8:0) [periplasm] -> AMP [cytosol] + H+ [cytosol] + Octanoyl-CoA (n-C8:0CoA) [cytosol] + Diphosphate [cytosol] | several | - | WP_016654685.1 or WP_016654783.1 or WP_016655646.1 or WP_016656241.1 or WP_016656461.1 or WP_016657456.1 | -
Fatty-acid-CoA thioesterase (octanoate) | H2O + Octanoyl-CoA (n-C8:0CoA) -> CoA + H+ + Octanoate (n-C8:0) | cytosol | - | WP_016654866.1 | -
Glucosamine-1-phosphate N-acetyltransferase | Acetyl-CoA + D-Glucosamine 1-phosphate -> N-Acetyl-D-glucosamine 1-phosphate + CoA + H+ | cytosol | 2.3.1.157 | WP_016654615.1 | -
UDP-N-acetylglucosamine diphosphorylase | N-Acetyl-D-glucosamine 1-phosphate + H+ + UTP -> Diphosphate + UDP-N-acetyl-D-glucosamine | cytosol | 2.7.7.23 | WP_016654615.1 | -
UDP-N-acetylglucosamine 1-carboxyvinyltransferase | Phosphoenolpyruvate + UDP-N-acetyl-D-glucosamine -> Phosphate + UDP-N-acetyl-3-O-(1-carboxyvinyl)-D-glucosamine | cytosol | 2.5.1.7 | WP_016657383.1 | -
UDP-N-acetylenolpyruvoylglucosamine reductase | H+ + NADPH + UDP-N-acetyl-3-O-(1-carboxyvinyl)-D-glucosamine -> NADP+ + UDP-N-acetylmuramate | cytosol | 1.3.1.98 | WP_042111707.1 | -
UDP-N-acetylmuramoyl-L-alanine synthetase | L-Alanine + ATP + UDP-N-acetylmuramate -> ADP + H+ + Phosphate + UDP-N-acetylmuramoyl-L-alanine | cytosol | 6.3.2.8 | - | -
UDP-N-acetylmuramoyl-L-alanyl-D-glutamate synthetase | ATP + D-Glutamate + UDP-N-acetylmuramoyl-L-alanine -> ADP + H+ + Phosphate + UDP-N-acetylmuramoyl-L-alanyl-D-glutamate | cytosol | 6.3.2.9 | WP_016654719.1 | -
UDP-N-acetylmuramoyl-L-alanyl-D-glutamyl-meso-2,6-diaminopimelate synthetase | Meso-2,6-Diaminoheptanedioate + ATP + UDP-N-acetylmuramoyl-L-alanyl-D-glutamate -> ADP + H+ + Phosphate + UDP-N-acetylmuramoyl-L-alanyl-D-gamma-glutamyl-meso-2,6-diaminopimelate | cytosol | 6.3.2.13 | WP_040330968.1 | -
Alpha-D-glucose cytidylyltransferase | CTP + D-Glucose 1-phosphate + H+ <-> Diphosphate + CDP-glucose | cytosol | 2.7.7.33 | - | -
CDP glucose 4 6 dehydratase | CDP-glucose -> H2O + CDP-4-dehydro-6-deoxy-D-glucose | cytosol | 4.2.1.45 | - | -
CDP 4 dehydro 6 deoxyglucose reductase | H+ + NADH + CDP-4-dehydro-6-deoxy-D-glucose -> H2O + NAD+ + CDP-4-dehydro-3-6-dideoxy-D-glucose | cytosol | - | - | -
CDP abequose synthase | H+ + NADH + CDP-4-dehydro-3-6-dideoxy-D-glucose -> NAD+ + CDP-abequose | cytosol | - | - | -
Glucose-1-phosphate thymidylyltransferase | DTTP + D-Glucose 1-phosphate + H+ -> DTDPglucose + Diphosphate | cytosol | 2.7.7.24 | WP_016658006.1 | -
DTDPglucose 4,6-dehydratase | DTDPglucose -> DTDP-4-dehydro-6-deoxy-D-glucose + H2O | cytosol | 4.2.1.46 | WP_016658007.1 or WP_040331432.1 | -
DTDP-4-dehydrorhamnose 3,5-epimerase | DTDP-4-dehydro-6-deoxy-D-glucose -> DTDP-4-dehydro-6-deoxy-L-mannose | cytosol | 5.1.3.13 | - | -
DTDP-4-dehydrorhamnose reductase | DTDP-4-dehydro-6-deoxy-L-mannose + H+ + NADPH -> DTDP-L-rhamnose + NADP+ | cytosol | 1.1.1.133 | - | -
UTP-glucose-1-phosphate uridylyltransferase (irreversible) | D-Glucose 1-phosphate + H+ + UTP -> Diphosphate + UDPglucose | cytosol | 2.7.7.9 | WP_016657994.1 | -
UDPglucose 6-dehydrogenase | H2O + 2 NAD+ + UDPglucose -> 3 H+ + 2 NADH + UDP-D-glucuronate | cytosol | 1.1.1.22 | WP_016657993.1 | -
Glutamine-fructose-6-phosphate transaminase | D-Fructose 6-phosphate + L-Glutamine -> D-Glucosamine 6-phosphate + L-Glutamate | cytosol | 2.6.1.16 | WP_016654614.1 | -
Phosphoglucosamine mutase | D-Glucosamine 1-phosphate <-> D-Glucosamine 6-phosphate | cytosol | 5.4.2.10 | WP_016654650.1 | -
Glutamate racemase | D-Glutamate <-> L-Glutamate | cytosol | 5.1.1.3 | WP_016657664.1 | -
Mannose-1-phosphate guanylyltransferase (GDP) | GDP + H+ + D-Mannose 1-phosphate -> GDP-D-mannose + Phosphate | cytosol | 2.7.7.22 | WP_016656067.1 | -
Myo-inositol 1-phosphatase | H2O + 1D-myo-Inositol 1-phosphate -> Myo-Inositol + Phosphate | cytosol | 3.1.3.25 | WP_016657639.1 | -
O-antigen Acetyl-Transferase | Acetyl-CoA + Undecaprenyl diphosphate galactose-rhamnose-mannose-abequose -> CoA + Undecaprenyl diphosphate galactose-rhamnose-mannose-abequose-acetyl | cytosol | - | - | -
Undecaprenyl-diphosphatase | H2O + Undecaprenyl diphosphate -> H+ + Phosphate + Undecaprenyl phosphate | cytosol | - | WP_016656779.1 or WP_016657368.1 | -

Subsystem: Cell Envelope Biosynthesis